One subsystem of Path2Models BMID000000140437, a genome-scale metabolic model of Thermotoga sp. (strain RQ2): 14 reactions and 19 genes.
The model assigns no subsystems; reactions are grouped by the KEGG pathway of their KEGG reaction, so a group may be only a fragment of its pathway. Arrows are two-way because the pipeline did not curate directions.

1. UDP-N-acetylmuramoyl-L-alanyl-D-glutamyl-meso-2,6-diaminoheptanedioate:D-alanyl-D-alanine ligase(ADP-forming), EC 6.3.2.10, 6.3.2.15
   H(+) + UDP-N-acetylmuramoyl-L-alanyl-D-glutamyl-6-carboxy-L-lysyl-D-alanyl-D-alanine + ADP + phosphate <=> UDP-N-acetylmuramoyl-L-alanyl-D-gamma-glutamyl-meso-2,6-diaminoheptanedioate(4-) + ATP + D-alanyl-D-alanine  (intracellular)
   Genes: TRQ2_0712 or MetaCyc_GH49_730_MONOMER

2. UDP-N-acetylmuramoyl-L-alanyl-D-glutamyl-L-lysine:alanyl-D-alanine ligase (ADP-forming), EC 6.3.2.10
   H(+) + ADP + UDP-N-acetyl-alpha-D-muramoyl-L-alanyl-gamma-D-glutamyl-L-lysyl-D-alanyl-D-alanine + phosphate <=> ATP + D-alanyl-D-alanine + UDP-N-acetylmuramoyl-L-alanyl-D-gamma-glutamyl-L-lysine(3-)  (intracellular)
   Genes: TRQ2_0712

3. D-alanine:D-alanine ligase (ADP-forming), EC 6.3.2.4
   H(+) + D-alanyl-D-alanine + ADP + phosphate <=> 2 D-alanine zwitterion + ATP  (intracellular)
   Genes: TRQ2_0689 or MetaCyc_GH49_707_MONOMER

4. UDP-N-acetylmuramoyl-L-alanyl-D-glutamate:(L)-meso-2,6-diaminoheptanedioate gamma-ligase (ADP-forming), EC 6.3.2.13
   H(+) + UDP-N-acetylmuramoyl-L-alanyl-D-gamma-glutamyl-meso-2,6-diaminoheptanedioate(4-) + ADP + phosphate <=> ATP + meso-2,6-diaminopimelic acid dizwitterion + UDP-N-acetylmuramoyl-L-alanyl-D-glutamate(4-)  (intracellular)
   Genes: TRQ2_0711 or MetaCyc_GH49_729_MONOMER

5. UDP-N-acetylmuramoyl-L-alanine:D-glutamate ligase(ADP-forming), EC 6.3.2.9
   H(+) + ADP + phosphate + UDP-N-acetylmuramoyl-L-alanyl-D-glutamate(4-) <=> UDP-N-acetylmuramoyl-L-alaninate(3-) + ATP + D-glutamate  (intracellular)
   Genes: TRQ2_0714 or MetaCyc_GH49_732_MONOMER

6. UDP-N-acetylmuramate:L-alanine ligase (ADP-forming), EC 6.3.2.8
   H(+) + UDP-N-acetylmuramoyl-L-alaninate(3-) + ADP + phosphate <=> ATP + L-alanine zwitterion + UDP-N-acetyl-alpha-D-muramate  (intracellular)
   Genes: TRQ2_0717 or MetaCyc_GH49_735_MONOMER

7. UDP-N-acetylmuramate:NADP+ oxidoreductase, EC 1.1.1.158
   H(+) + NADH(2-) + UDP-N-acetyl-3-O-(1-carboxylatovinyl)-alpha-D-glucosamine <=> UDP-N-acetyl-alpha-D-muramate + NAD(+)  (intracellular)
   Genes: TRQ2_1120

8. UDP-N-acetylmuramate:NADP+ oxidoreductase, EC 1.1.1.158
   H(+) + UDP-N-acetyl-3-O-(1-carboxylatovinyl)-alpha-D-glucosamine + NADPH <=> NADP(+) + UDP-N-acetyl-alpha-D-muramate  (intracellular)
   Genes: TRQ2_1120 or MetaCyc_GH49_1154_MONOMER

9. undecaprenyl-diphosphate phosphohydrolase, EC 3.6.1.27
   H2O + Undecaprenyl diphosphate <=> H(+) + ditrans,octacis-undecaprenyl phosphate + phosphate  (intracellular)
   Genes: TRQ2_0034

10. UDPMurAc(oyl-L-Ala-D-gamma-Glu-L-Lys-D-Ala-D-Ala):undecaprenyl-phosphate phospho-N-acetylmuramoyl-pentapeptide-transferase, EC 2.7.8.13
   undecaprenyldiphosphonato-N-acetylmuramoyl-L-alanyl-D-gamma-glutamyl-L-lysyl-D-alanyl-D-alanine + UMP(2-) <=> UDP-N-acetyl-alpha-D-muramoyl-L-alanyl-gamma-D-glutamyl-L-lysyl-D-alanyl-D-alanine + ditrans,octacis-undecaprenyl phosphate  (intracellular)
   Genes: TRQ2_0713

11. UDP-N-acetylmuramoyl-L-alanyl-gamma-D-glutamyl-meso-2,6-diaminopimeloyl-D-alanyl-D-alanine:undecaprenyl-phosphate phospho-N-acetylmuramoyl-pentapeptide-transferase, EC 2.7.8.13
   UDP-N-acetylmuramoyl-L-alanyl-D-glutamyl-6-carboxy-L-lysyl-D-alanyl-D-alanine + ditrans,octacis-undecaprenyl phosphate <=> N-acetylmuramoyl-L-alanyl-D-glutamyl-meso-2,6-diaminopimelyl-D-alanyl-D-alanine-diphosphoundecaprenol + UMP(2-)  (intracellular)
   Genes: TRQ2_0713 or MetaCyc_GH49_731_MONOMER

12. UDP-N-acetyl-D-glucosamine:undecaprenyl-diphospho-N-acetylmuramoyl-L-alanyl-gamma-D-glutamyl-meso-2,6-diaminopimeloyl-D-alanyl-D-alanine 4-beta-N-acetylglucosaminlytransferase, EC 2.4.1.227
   H(+) + N-acetylmuramoyl-L-alanyl-D-glutamyl-meso-2,6-diaminopimelyl-D-alanyl-D-alanine-diphosphoundecaprenyl-N-acetylglucosamine + UDP <=> N-acetylmuramoyl-L-alanyl-D-glutamyl-meso-2,6-diaminopimelyl-D-alanyl-D-alanine-diphosphoundecaprenol + UDP-N-acetyl-alpha-D-glucosamine(2-)  (intracellular)
   Genes: TRQ2_0716 or MetaCyc_GH49_734_MONOMER

13. Phosphoenolpyruvate:UDP-N-acetyl-D-glucosamine 1-carboxyvinyl-transferase, EC 2.5.1.7
   UDP-N-acetyl-alpha-D-glucosamine(2-) + phosphoenolpyruvate <=> UDP-N-acetyl-3-O-(1-carboxylatovinyl)-alpha-D-glucosamine + phosphate  (intracellular)
   Genes: TRQ2_0839 or MetaCyc_GH49_870_MONOMER

14. UDP-N-acetyl-D-glucosamine:N-acetyl-alpha-D-muramyl(oyl-L-Ala-gamma-D-Glu-L-Lys-D-Ala-D-Ala)-diphosphoundecaprenol 4-beta-N-acetylglucosaminlytransferase, EC 2.4.1.227
   H(+) + undecaprenyldiphosphonato-N-acetyl-(N-acetylglucosaminyl)muramoyl-L-alanyl-gamma-D-glutamyl-L-lysyl-D-alanyl-D-alanine + UDP <=> undecaprenyldiphosphonato-N-acetylmuramoyl-L-alanyl-D-gamma-glutamyl-L-lysyl-D-alanyl-D-alanine + UDP-N-acetyl-alpha-D-glucosamine(2-)  (intracellular)
   Genes: TRQ2_0716 or MetaCyc_GH49_734_MONOMER

Subsystem: Peptidoglycan biosynthesis